FAD biosynthesis in Mycolicibacterium sarraceniae

Class: Cofactor biosynthesis. Proteins placed by automatic annotation (unreviewed entries).

Sub-pathway: FAD from FMN
Step 1 of 1: FAD synthase (EC 2.7.7.2); riboflavin kinase (EC 2.7.1.26). Genes: ribF (MSAR_32590, A0A7I7STU3)
  FMN + ATP + H(+) = FAD + diphosphate [RHEA:17237]
  riboflavin + ATP = FMN + ADP + H(+) [RHEA:14357]
